A KEGG organism pathway
Organism: Candidatus Woesearchaeota archaeon NC_groundwater_85_Ag_S-0.1um_31_13 (Prokaryotes > Archaea > Woesearchaeota > unclassified Woesearchaeota)
Projected from a reference pathway through KEGG orthologs, so not all of it need apply to this organism.
Only part of this genome's gene assignments is listed here.

Genes:
* secY (HYS32_02215): preprotein translocase subunit SecY [K03076]
* HYS32_04540: signal peptidase II [K03101; EC 3.4.23.36]
* ffh (HYS32_01450): signal recognition particle subunit SRP54 [K03106; EC 3.6.5.4]
* ftsY (HYS32_01455): fused signal recognition particle receptor [K03110]
* HYS32_02485: signal peptidase I [K13280; EC 3.4.21.89]

This pathway is Protein export - Candidatus Woesearchaeota archaeon NC_groundwater_85_Ag_S-0.1um_31_13.
KEGG pathway war03060
Class: Genetic Information Processing > Folding, sorting and degradation
